One subsystem of EMBL GEMs Hydrogenophaga palleronii NBRC 102513, a genome-scale metabolic model of Hydrogenophaga palleronii NBRC 102513: 7 reactions and 7 genes.
The model file names no subsystems; reactions are grouped by the subsystem or pathway that their identifiers have in BiGG, VMH, KEGG or MetaCyc, so a group may be only a fragment of its pathway.

1. Isocitrate lyase, EC 4.1.3.1
   Isocitrate → Glyoxylate + Succinate  (cytosol)
   Genes: WP_066273651.1

2. Malate synthase, EC 2.3.3.9
   Acetyl-CoA + Glyoxylate + H2O → CoA + H+ + L-Malate  (cytosol)
   Genes: WP_066270775.1

3. Malic enzyme (NADP), EC 1.1.1.40
   L-Malate + NADP+ → CO2 + NADPH + Pyruvate  (cytosol)
   Genes: WP_066269404.1

4. Inorganic diphosphatase, EC 3.6.1.1
   H2O + Diphosphate → H+ + 2 Phosphate  (cytosol)
   Genes: WP_066265989.1 or WP_066271527.1

5. Inorganic triphosphatase, EC 3.6.1.25
   H2O + Inorganic triphosphate → H+ + Phosphate + Diphosphate  (cytosol)
   Genes: WP_066271527.1

6. Phosphoenolpyruvate carboxylase, EC 4.1.1.31
   CO2 + H2O + Phosphoenolpyruvate → H+ + Oxaloacetate + Phosphate  (cytosol)
   Genes: WP_066272207.1

7. Phosphoenolpyruvate carboxykinase, EC 4.1.1.49
   ATP + Oxaloacetate → ADP + CO2 + Phosphoenolpyruvate  (cytosol)
   Genes: WP_066271628.1

Genes: WP_066273651.1, WP_066270775.1, WP_066269404.1, WP_066265989.1, WP_066271527.1, WP_066272207.1, WP_066271628.1

Subsystem: Anaplerotic Reactions